Organism: Lupinus albus
Source: MapMan bin assignment (PLAZA 5.0)

Genes assigned to this bin (1):
- Lalb_Chr04g0262241

MapMan bin: RNA biosynthesis > RNA polymerase II-dependent transcription > transcription co-activation > MEDIATOR complex > tail module > component MED14
Identifier: 15.3.4.4.3.4
Parent bin: RNA biosynthesis > RNA polymerase II-dependent transcription > transcription co-activation > MEDIATOR complex > tail module
